SYNCRIP: predicted functional interactions
Reactome functional interaction network. Organism: Homo sapiens.

SYNCRIP has a predicted functional interaction (classifier score) with ABCE1 (0.90), AGO1 (0.91), AGO2 (0.91), ALYREF (0.88), ATXN2 (0.91), CAPRIN1 (0.93), CDC5L (0.91), CLN5 (0.98), CPEB4 (0.89), CPSF6 (0.89), CSDE1 (0.91), DDX17 (0.95), DDX21 (0.94), DDX3X (0.89), DDX5 (0.96), DHX15 (0.94), DHX9 (0.97), DKC1 (0.95), EFTUD2 (0.96), ELAVL4 (0.89), EPRS1 (0.99), FBL (0.89), FMR1 (0.91), FUS (0.97), GAPDH (0.93), HABP4 (0.91), HNRNPA0 (0.91), HNRNPA1 (0.93), HNRNPA2B1 (0.96), HNRNPA3 (0.95), HNRNPAB (0.98), HNRNPC (0.95), HNRNPD (0.97), HNRNPDL (0.93), HNRNPF (0.93), HNRNPH1 (0.95), HNRNPK (0.97), HNRNPL (0.95), HNRNPM (0.92), HNRNPR (0.96), HNRNPU (0.96), HNRNPUL1 (0.91), HSPA8 (0.95), IARS1 (0.90), IGF2BP1 (0.91), ILF2 (0.90), ILF3 (0.98), KHDRBS1 (0.91), LARP4B (0.89), NAT10 (0.91), NCBP1 (0.97), NOP2 (0.90), PABPC1 (0.95), PABPC4 (0.96), PABPN1 (0.91), PAIP1 (0.95), PLRG1 (0.89), PPIL1 (0.96), PPIL3 (0.91), PRPF19 (0.88), PRPF40A (0.93), PRPF8 (0.93), PUF60 (0.91), PUM1 (0.93), RALY (0.88), RBM10 (0.88), RBM14 (0.89), RBM28 (0.90), RBM39 (0.88), RBMXL1 (0.88), RNGTT (0.89), RPL10 (0.88), RPL13A (0.91), RPL24 (0.92), RPLP0 (0.91), RPS3 (0.93), RPS3A (0.91), RPS9 (0.95), SECISBP2 (0.90), SERBP1 (0.94), SF3A1 (0.93), SF3A3 (0.88), SF3B3 (0.96), SFPQ (0.89), SND1 (0.88), SNRPA (0.88), SNRPA1 (0.91), SNRPB (0.92), SNRPF (0.91), SNW1 (0.92), SRRM2 (0.93), SRSF1 (0.96), SRSF3 (0.95), TAF15 (0.93), TARDBP (0.93), U2AF1 (0.88), U2AF2 (0.91), VIM (0.88), XRN2 (0.89), YBX1 (0.93).